# Phototransduction - fly - Ochotona curzoniae (black-lipped pika)
KEGG pathway ocz04745
Organism: Ochotona curzoniae (black-lipped pika) (Eukaryotes > Animals > Mammals > Lagomorpha)
The steps and any description are KEGG's general ones. This genome's genes are matched to them by orthology.
Class: Organismal Systems > Sensory system

## Interactions and regulation (reference wiring, genes placed by orthology)
  Key: -> activation, -| inhibition, => induced expression, =| repressed expression, --- binding, -+- dissociation, ..> indirect effect, -/- lost interaction, ... state change.
  CALML3 group (CALML3, CALML5, CALML4, CALM1, CALM3, CALM2) --- MYO3A
  MYO3A --- ACTG1/ACTB
  GNAQ/GNG13 -> PLCB2 group (PLCB2, PLCB3, PLCB1, PLCB4)
  PLCB2 group -> Diacylglycerol; D-myo-Inositol 1,4,5-trisphosphate
  Diacylglycerol -> PRKCA
  PRKCA -> TRPC4 (phosphorylation)
  D-myo-Inositol 1,4,5-trisphosphate -> ITPR1
  Arachidonate -> TRPC4
  Calcium cation -> PRKCA
  Calcium cation --- CALML3 group
  Calcium cation ..> TRPC4

## Genes
  GRK2 (121150028): (RefSeq) beta-adrenergic receptor kinase 1 isoform X1 [K00910; EC 2.7.11.15]
  GRK3 (121172089): (RefSeq) beta-adrenergic receptor kinase 2 [K00910; EC 2.7.11.15]
  CALML3 (121147970): (RefSeq) calmodulin-like protein 3 [K02183]
  CALML5 (121147978): (RefSeq) calmodulin-like protein 5 [K02183]
  CALML4 (121149239): (RefSeq) LOW QUALITY PROTEIN: calmodulin-like protein 4 [K02183]
  CALM1 (121152907): (RefSeq) calmodulin-1 isoform X1 [K02183]
  CALM3 (121154814): (RefSeq) calmodulin-3 [K02183]
  CALM2 (121164870): (RefSeq) calmodulin-2 [K02183]
  PRKCA (121162506): (RefSeq) protein kinase C alpha type isoform X1 [K02677; EC 2.7.11.13]
  CAMK2B (121145899): calcium/calmodulin-dependent protein kinase (CaM kinase) II [K04515; EC 2.7.11.17]
  CAMK2D (121147449): calcium/calmodulin-dependent protein kinase (CaM kinase) II [K04515; EC 2.7.11.17]
  CAMK2G (121153418): calcium/calmodulin-dependent protein kinase (CaM kinase) II [K04515; EC 2.7.11.17]
  CAMK2A (121154125): calcium/calmodulin-dependent protein kinase (CaM kinase) II [K04515; EC 2.7.11.17]
  GNG13 (121151798): guanine nucleotide-binding protein G(I)/G(S)/G(O) subunit gamma-13 [K04547]
  GNAQ (121162037): (RefSeq) guanine nucleotide-binding protein G(q) subunit alpha isoform X1 [K04634]
  ITPR1 (121166067): inositol 1,4,5-triphosphate receptor type 1 [K04958]
  TRPC4 (121163531): transient receptor potential cation channel subfamily C member 4 [K04967]
  ACTG1 (121162629): (RefSeq) actin, cytoplasmic 2 [K05692]
  ACTB (121162794): (RefSeq) actin, cytoplasmic 1 isoform X1 [K05692]
  PLCB2 (121148559): (RefSeq) 1-phosphatidylinositol 4,5-bisphosphate phosphodiesterase beta-2 isoform X1 [K05858; EC 3.1.4.11]
  PLCB3 (121150217): (RefSeq) 1-phosphatidylinositol 4,5-bisphosphate phosphodiesterase beta-3 isoform X1 [K05858; EC 3.1.4.11]
  PLCB1 (121157016): (RefSeq) 1-phosphatidylinositol 4,5-bisphosphate phosphodiesterase beta-1 isoform X1 [K05858; EC 3.1.4.11]
  PLCB4 (121157174): (RefSeq) 1-phosphatidylinositol 4,5-bisphosphate phosphodiesterase beta-4 isoform X1 [K05858; EC 3.1.4.11]
  MYO3A (121161595): myosin III [K08834; EC 2.7.11.1]
  DAGLA (121157658): sn1-specific diacylglycerol lipase [K13806; EC 3.1.1.116]
  DAGLB (121162774): sn1-specific diacylglycerol lipase [K13806; EC 3.1.1.116]
  PPEF2 (121147315): serine/threonine-protein phosphatase with EF-hands [K13807; EC 3.1.3.16]
  PPEF1 (121171111): serine/threonine-protein phosphatase with EF-hands [K13807; EC 3.1.3.16]
